Pathway: Biosynthesis of unsaturated fatty acids - Mycteria americana (wood stork)
KEGG pathway mame01040
Organism: Mycteria americana (wood stork) (Eukaryotes > Animals > Birds > other Neoaves)
Genes are placed on KEGG's reference pathway by orthology. The organism may not use every step.
Only part of this genome's gene assignments is listed here.
Class: Metabolism > Lipid metabolism

## beta-Oxidation, peroxisome, VLCFA (module M00861, complete in this genome)
1. (6Z,9Z,12Z,15Z,18Z,21Z)-Tetracosahexaenoyl-CoA => (2E,6Z,9Z,12Z,15Z,18Z,21Z)-Tetracosaheptaenoyl-CoA. (6Z,9Z,12Z,15Z,18Z,21Z)-Tetracosahexaenoyl-CoA + Oxygen <=> (2E,6Z,9Z,12Z,15Z,18Z,21Z)-Tetracosaheptaenoyl-CoA + Hydrogen peroxide (R07934, EC 1.3.3.6). Catalysed by acyl-CoA oxidase: ACOX3 (142408919), ACOX1 (142417951).
2. (2E,6Z,9Z,12Z,15Z,18Z,21Z)-Tetracosaheptaenoyl-CoA => (3R,6Z,9Z,12Z,15Z,18Z,21Z)-3-Hydroxytetracosahexaenoyl-CoA. (3R,6Z,9Z,12Z,15Z,18Z,21Z)-3-Hydroxytetracosahexaenoyl-CoA <=> (2E,6Z,9Z,12Z,15Z,18Z,21Z)-Tetracosaheptaenoyl-CoA + H2O (R07935, EC 4.2.1.119). Catalysed by (3R)-3-hydroxyacyl-CoA dehydrogenase / 3a,7a,12a-trihydroxy-5b-cholest-24-enoyl-CoA hydratase / enoyl-CoA hydratase 2: HSD17B4 (142421974).
3. (3R,6Z,9Z,12Z,15Z,18Z,21Z)-3-Hydroxytetracosahexaenoyl-CoA => (6Z,9Z,12Z,15Z,18Z,21Z)-3-Oxotetracosahexaenoyl-CoA. (3R,6Z,9Z,12Z,15Z,18Z,21Z)-3-Hydroxytetracosahexaenoyl-CoA + NAD+ <=> (6Z,9Z,12Z,15Z,18Z,21Z)-3-Oxotetracosahexaenoyl-CoA + NADH + H+ (R07936, EC 1.1.1.-). Catalysed by (3R)-3-hydroxyacyl-CoA dehydrogenase / 3a,7a,12a-trihydroxy-5b-cholest-24-enoyl-CoA hydratase / enoyl-CoA hydratase 2: HSD17B4.
4. (6Z,9Z,12Z,15Z,18Z,21Z)-3-Oxotetracosahexaenoyl-CoA => (4Z,7Z,10Z,13Z,16Z,19Z)-Docosahexaenoyl-CoA. (4Z,7Z,10Z,13Z,16Z,19Z)-Docosahexaenoyl-CoA + Acetyl-CoA <=> CoA + (6Z,9Z,12Z,15Z,18Z,21Z)-3-Oxotetracosahexaenoyl-CoA (R07937, EC 2.3.1.16, 2.3.1.176). Catalysed by acetyl-CoA acyltransferase 1: ACAA1 (142405242); sterol carrier protein 2: SCP2 (142412885).
5. New starting compound: (6Z,9Z,12Z,15Z,18Z)-Tetracosapentaenoyl-CoA => (2E,6Z,9Z,12Z,15Z,18Z)-Tetracosahexaenoyl-CoA. (6Z,9Z,12Z,15Z,18Z)-Tetracosapentaenoyl-CoA + Oxygen <=> (2E,6Z,9Z,12Z,15Z,18Z)-Tetracosahexaenoyl-CoA + Hydrogen peroxide (R07950, EC 1.3.3.6). Catalysed by acyl-CoA oxidase: ACOX3, ACOX1.
6. (2E,6Z,9Z,12Z,15Z,18Z)-Tetracosahexaenoyl-CoA => (3R,6Z,9Z,12Z,15Z,18Z)-3-Hydroxytetracosapentaenoyl-CoA. (3R,6Z,9Z,12Z,15Z,18Z)-3-Hydroxytetracosapentaenoyl-CoA <=> (2E,6Z,9Z,12Z,15Z,18Z)-Tetracosahexaenoyl-CoA + H2O (R07951, EC 4.2.1.119). Catalysed by (3R)-3-hydroxyacyl-CoA dehydrogenase / 3a,7a,12a-trihydroxy-5b-cholest-24-enoyl-CoA hydratase / enoyl-CoA hydratase 2: HSD17B4.
7. (3R,6Z,9Z,12Z,15Z,18Z)-3-Hydroxytetracosapentaenoyl-CoA => (6Z,9Z,12Z,15Z,18Z)-3-Oxotetracosapentaenoyl-CoA. (3R,6Z,9Z,12Z,15Z,18Z)-3-Hydroxytetracosapentaenoyl-CoA + NAD+ <=> (6Z,9Z,12Z,15Z,18Z)-3-Oxotetracosapentaenoyl-CoA + NADH + H+ (R07952, EC 1.1.1.-). Catalysed by (3R)-3-hydroxyacyl-CoA dehydrogenase / 3a,7a,12a-trihydroxy-5b-cholest-24-enoyl-CoA hydratase / enoyl-CoA hydratase 2: HSD17B4.
8. (6Z,9Z,12Z,15Z,18Z)-3-Oxotetracosapentaenoyl-CoA => (4Z,7Z,10Z,13Z,16Z)-Docosapentaenoyl-CoA. (4Z,7Z,10Z,13Z,16Z)-Docosapentaenoyl-CoA + Acetyl-CoA <=> CoA + (6Z,9Z,12Z,15Z,18Z)-3-Oxotetracosapentaenoyl-CoA (R07953, EC 2.3.1.16, 2.3.1.176). Catalysed by acetyl-CoA acyltransferase 1: ACAA1; sterol carrier protein 2: SCP2.

## Further reactions
- (4Z,7Z,10Z,13Z,16Z,19Z)-Docosahexaenoyl-CoA => (4Z,7Z,10Z,13Z,16Z,19Z)-Docosahexaenoic acid. (4Z,7Z,10Z,13Z,16Z,19Z)-Docosahexaenoyl-CoA + H2O <=> CoA + (4Z,7Z,10Z,13Z,16Z,19Z)-Docosahexaenoic acid (R08180, EC 3.1.2.2). Catalysed by acyl-coenzyme A thioesterase 1/2/4: 142410387.
- Palmitoyl-CoA => Hexadecanoic acid. Palmitoyl-CoA + H2O <=> CoA + Hexadecanoic acid (R01274, EC 3.1.2.2). Catalysed by acyl-coenzyme A thioesterase 1/2/4: 142410387; acyl-coenzyme A thioesterase 7: ACOT7 (142418647).
- Palmitoyl-CoA => 3-Oxostearoyl-CoA + CO2 + CoA. Malonyl-CoA + Palmitoyl-CoA <=> 3-Oxostearoyl-CoA + CoA + CO2 (R07758, EC 2.3.1.199). Catalysed by elongation of very long chain fatty acids protein 6: ELOVL6 (142409347).
- 3-Oxostearoyl-CoA + NADPH + H+ => NADP+ + 3-Hydroxyoctadecanoyl-CoA. 3-Oxostearoyl-CoA + NADPH + H+ <=> 3-Hydroxyoctadecanoyl-CoA + NADP+ (R07759, EC 1.1.1.330). Catalysed by 17beta-estradiol 17-dehydrogenase / very-long-chain 3-oxoacyl-CoA reductase: HSD17B12 (142410279).
- 3-Hydroxyoctadecanoyl-CoA => (2E)-Octadecenoyl-CoA. 3-Hydroxyoctadecanoyl-CoA <=> (2E)-Octadecenoyl-CoA + H2O (R07760, EC 4.2.1.134). Catalysed by very-long-chain (3R)-3-hydroxyacyl-CoA dehydratase: HACD1 (142405369), HACD3 (142411831), HACD2 (142414874), HACD4 (142421907).
- NADPH + H+ + (2E)-Octadecenoyl-CoA => Stearoyl-CoA. (2E)-Octadecenoyl-CoA + NADPH + H+ <=> Stearoyl-CoA + NADP+ (R07761, EC 1.3.1.93). Catalysed by very-long-chain enoyl-CoA reductase: TECR (142412700).
- Stearoyl-CoA => Oleoyl-CoA. Stearoyl-CoA + 2 Ferrocytochrome b5 + Oxygen + 2 H+ <=> Oleoyl-CoA + 2 Ferricytochrome b5 + 2 H2O (R02222, EC 1.14.19.1). Catalysed by stearoyl-CoA desaturase (Delta-9 desaturase): SCD5 (142409382), SCD (142411298).
- Oleoyl-CoA => (9Z)-Octadecenoic acid. Oleoyl-CoA + H2O <=> CoA + (9Z)-Octadecenoic acid (R08176, EC 3.1.2.2). Catalysed by acyl-coenzyme A thioesterase 1/2/4: 142410387; acyl-coenzyme A thioesterase 7: ACOT7.
- Linoleoyl-CoA => gamma-Linolenoyl-CoA. Linoleoyl-CoA + 2 Ferrocytochrome b5 + Oxygen + 2 H+ <=> gamma-Linolenoyl-CoA + 2 Ferricytochrome b5 + 2 H2O (R03814, EC 1.14.19.3). Catalysed by acyl-CoA 6-desaturase (Delta-6 desaturase): 142410063.
- gamma-Linolenoyl-CoA => (6Z,9Z,12Z)-Octadecatrienoic acid. gamma-Linolenoyl-CoA + H2O <=> CoA + (6Z,9Z,12Z)-Octadecatrienoic acid (R08181, EC 3.1.2.2). Catalysed by acyl-coenzyme A thioesterase 1/2/4: 142410387; acyl-coenzyme A thioesterase 7: ACOT7.
- Linoleoyl-CoA => Linoleate. Linoleoyl-CoA + H2O <=> CoA + Linoleate (R08177, EC 3.1.2.2). Catalysed by acyl-coenzyme A thioesterase 1/2/4: 142410387; acyl-coenzyme A thioesterase 7: ACOT7.
- (9Z,12Z,15Z)-Octadecatrienoyl-CoA => (6Z,9Z,12Z,15Z)-Octadecatetraenoyl-CoA. (9Z,12Z,15Z)-Octadecatrienoyl-CoA + 2 Ferrocytochrome b5 + Oxygen + 2 H+ <=> (6Z,9Z,12Z,15Z)-Octadecatetraenoyl-CoA + 2 Ferricytochrome b5 + 2 H2O (R07933, EC 1.14.19.3). Catalysed by acyl-CoA 6-desaturase (Delta-6 desaturase): 142410063.
- (9Z,12Z,15Z)-Octadecatrienoyl-CoA => (9Z,12Z,15Z)-Octadecatrienoic acid. (9Z,12Z,15Z)-Octadecatrienoyl-CoA + H2O <=> CoA + (9Z,12Z,15Z)-Octadecatrienoic acid (R08178, EC 3.1.2.2). Catalysed by acyl-coenzyme A thioesterase 1/2/4: 142410387; acyl-coenzyme A thioesterase 7: ACOT7.
- Oleoyl-CoA => (6Z,9Z)-Octadecadienoyl-CoA. Oleoyl-CoA + 2 Ferrocytochrome b5 + Oxygen + 2 H+ <=> (6Z,9Z)-Octadecadienoyl-CoA + 2 Ferricytochrome b5 + 2 H2O (R12167, EC 1.14.19.3). Catalysed by acyl-CoA 6-desaturase (Delta-6 desaturase): 142410063.
- Stearoyl-CoA => Octadecanoic acid. Stearoyl-CoA + H2O <=> CoA + Octadecanoic acid (R08174, EC 3.1.2.2). Catalysed by acyl-coenzyme A thioesterase 1/2/4: 142410387; acyl-coenzyme A thioesterase 7: ACOT7.
- Eicosanoyl-CoA => Icosanoic acid. Eicosanoyl-CoA + H2O <=> CoA + Icosanoic acid (R08175, EC 3.1.2.2). Catalysed by acyl-coenzyme A thioesterase 1/2/4: 142410387.
- (9Z,12Z,15Z,18Z,21Z)-Tetracosapentaenoyl-CoA => (6Z,9Z,12Z,15Z,18Z,21Z)-Tetracosahexaenoyl-CoA. (9Z,12Z,15Z,18Z,21Z)-Tetracosapentaenoyl-CoA + 2 Ferrocytochrome b5 + Oxygen + 2 H+ <=> (6Z,9Z,12Z,15Z,18Z,21Z)-Tetracosahexaenoyl-CoA + 2 Ferricytochrome b5 + 2 H2O (R11110, EC 1.14.19.3). Catalysed by acyl-CoA 6-desaturase (Delta-6 desaturase): 142410063.
- (9Z,12Z,15Z,18Z)-Tetracosatetraenoyl-CoA => (6Z,9Z,12Z,15Z,18Z)-Tetracosapentaenoyl-CoA. (9Z,12Z,15Z,18Z)-Tetracosatetraenoyl-CoA + 2 Ferrocytochrome b5 + Oxygen + 2 H+ <=> (6Z,9Z,12Z,15Z,18Z)-Tetracosapentaenoyl-CoA + 2 Ferricytochrome b5 + 2 H2O (R11111, EC 1.14.19.3). Catalysed by acyl-CoA 6-desaturase (Delta-6 desaturase): 142410063.
- Icosenoyl-CoA => (8Z,11Z)-Icosadienoyl-CoA. Icosenoyl-CoA + 2 Ferrocytochrome b5 + Oxygen + 2 H+ <=> (8Z,11Z)-Icosadienoyl-CoA + 2 Ferricytochrome b5 + 2 H2O (R12168, EC 1.14.19.3). Catalysed by acyl-CoA 6-desaturase (Delta-6 desaturase): 142410063.
- (11Z,14Z,17Z)-Icosatrienoyl-CoA => (8Z,11Z,14Z,17Z)-Icosatetraenoyl-CoA. (11Z,14Z,17Z)-Icosatrienoyl-CoA + 2 Ferrocytochrome b5 + Oxygen + 2 H+ <=> (8Z,11Z,14Z,17Z)-Icosatetraenoyl-CoA + 2 Ferricytochrome b5 + 2 H2O (R12170, EC 1.14.19.3). Catalysed by acyl-CoA 6-desaturase (Delta-6 desaturase): 142410063.
- (5Z,8Z,11Z,14Z,17Z)-Icosapentaenoyl-CoA => (5Z,8Z,11Z,14Z,17Z)-Icosapentaenoic acid. (5Z,8Z,11Z,14Z,17Z)-Icosapentaenoyl-CoA + H2O <=> CoA + (5Z,8Z,11Z,14Z,17Z)-Icosapentaenoic acid (R08179, EC 3.1.2.2). Catalysed by acyl-coenzyme A thioesterase 1/2/4: 142410387.
- (11Z,14Z)-Icosadienoyl-CoA => 8,11,14-Eicosatrienoyl-CoA. (11Z,14Z)-Icosadienoyl-CoA + 2 Ferrocytochrome b5 + Oxygen + 2 H+ <=> 8,11,14-Eicosatrienoyl-CoA + 2 Ferricytochrome b5 + 2 H2O (R12171, EC 1.14.19.3). Catalysed by acyl-CoA 6-desaturase (Delta-6 desaturase): 142410063.
- 8,11,14-Eicosatrienoyl-CoA => Dihomo-gamma-linolenate. 8,11,14-Eicosatrienoyl-CoA + H2O <=> CoA + Dihomo-gamma-linolenate (R08182, EC 3.1.2.2). Catalysed by acyl-coenzyme A thioesterase 1/2/4: 142410387.
- Arachidonyl-CoA => Arachidonate. Arachidonyl-CoA + H2O <=> CoA + Arachidonate (R08183, EC 3.1.2.2). Catalysed by acyl-coenzyme A thioesterase 1/2/4: 142410387.
- Palmitoyl-CoA => Sapienoyl-CoA. Palmitoyl-CoA + 2 Ferrocytochrome b5 + Oxygen + 2 H+ <=> Sapienoyl-CoA + 2 Ferricytochrome b5 + 2 H2O (R12172, EC 1.14.19.3). Catalysed by acyl-CoA 6-desaturase (Delta-6 desaturase): 142410063.
- Palmitoyl-CoA => Palmitoleoyl-CoA. Palmitoyl-CoA + 2 Ferrocytochrome b5 + Oxygen + 2 H+ <=> Palmitoleoyl-CoA + 2 Ferricytochrome b5 + 2 H2O (R12173, EC 1.14.19.1). Catalysed by stearoyl-CoA desaturase (Delta-9 desaturase): SCD5, SCD.

## Other genes on the map
- 142410003: bile acid-CoA:amino acid N-acyltransferase [K00659; EC 2.3.1.65, 3.1.2.27, 3.1.2.2]
- ELOVL2 (142406683): elongation of very long chain fatty acids protein 2 [K10205; EC 2.3.1.199]
- ELOVL5 (142408089): elongation of very long chain fatty acids protein 5 [K10244; EC 2.3.1.199]
- ELOVL4 (142407672): elongation of very long chain fatty acids protein 4 [K10249; EC 2.3.1.199]
- 142412766: elongation of very long chain fatty acids protein 4 [K10249; EC 2.3.1.199]
- ELOVL7 (142422037): elongation of very long chain fatty acids protein 7 [K10250; EC 2.3.1.199]

## Modules complete in this genome
- Fatty acid elongation in endoplasmic reticulum (M00415)
- beta-Oxidation, peroxisome, VLCFA (M00861)
